Carbohydrate-active enzymes of one genome, by CAZy family (locus or protein name [GenBank protein]).
Glycoside Hydrolases (GH) in 66 proteins; GlycosylTransferases (GT) in 44 proteins; Polysaccharide Lyases (PL) in 1 proteins; Carbohydrate Esterases (CE) in 6 proteins; Carbohydrate-Binding Modules (CBM) in 10 proteins

GH1
  ABFY20_11855 [XDI04039.1]
  ABFY20_19165 [XDI05414.1]
  ABFY20_02805 [XDI06047.1]
  ABFY20_07400 [XDI06920.1]
  ABFY20_03520 [XDI06176.1]
GH2
  ABFY20_18240 [XDI05235.1]
  ABFY20_11880 [XDI04044.1]
  ABFY20_01390 [XDI05772.1]
  ABFY20_01745 [XDI05841.1]
  ABFY20_18180 [XDI05223.1]
GH3
  ABFY20_15130 [XDI04658.1]
  ABFY20_15540 [XDI04738.1]
  ABFY20_16110 (NagZ) [XDI04846.1]
  ABFY20_18600 [XDI05305.1]
  ABFY20_14485 [XDI04531.1]
  ABFY20_01490 [XDI05792.1]
  ABFY20_03525 [XDI06177.1]
GH5
  ABFY20_18410 [XDI05268.1]
GH5+CBM2
  ABFY20_12040 [XDI07409.1]
  ABFY20_06230 [XDI06697.1]
GH6
  ABFY20_04440 [XDI06351.1]
GH8
  ABFY20_16035 [XDI04832.1]
GH13
  ABFY20_10085 (TreS) [XDI03703.1]
  ABFY20_13505 (TreY) [XDI04346.1]
  ABFY20_03415 [XDI06158.1]
  ABFY20_18305 [XDI05248.1]
  ABFY20_03190 [XDI07492.1]
  ABFY20_13605 [XDI07424.1]
GH15
  ABFY20_06800 [XDI06806.1]
  ABFY20_06050 [XDI07371.1]
GH18
  ABFY20_12650 [XDI04195.1]
GH31
  ABFY20_02800 (YicI) [XDI06046.1]
GH32
  ABFY20_18815 [XDI05346.1]
  ABFY20_18785 (fragment) [XDI05340.1]
  ABFY20_18775 [XDI05338.1]
GH37
  ABFY20_01675 [XDI05828.1]
GH39
  ABFY20_02050 [XDI05901.1]
GH39+CBM13
  ABFY20_01415 [XDI05777.1]
GH63
  ABFY20_01445 [XDI05783.1]
GH65
  ABFY20_19240 [XDI05428.1]
GH76
  ABFY20_11625 [XDI03994.1]
GH78
  ABFY20_01670 [XDI05827.1]
  ABFY20_18210 [XDI05229.1]
  ABFY20_14290 [XDI04493.1]
  ABFY20_00815 [XDI05661.1]
  ABFY20_02045 [XDI05900.1]
  ABFY20_01715 [XDI05836.1]
GH92
  ABFY20_12155 [XDI04098.1]
GH127
  ABFY20_01440 [XDI05782.1]
GH136
  ABFY20_14280 [XDI04491.1]
GH140
  ABFY20_02150 [XDI05921.1]
GH173
  ABFY20_18285 [XDI05244.1]
  ABFY20_18280 [XDI05243.1]
GH184
  ABFY20_20015 [XDI07529.1]
GHnc
  ABFY20_20210 [XDI07580.1]
  ABFY20_03390 [XDI06154.1]
  ABFY20_07890 [XDI07008.1]
  ABFY20_18415 [XDI05269.1]
  ABFY20_12020 [XDI04072.1]
GHnc+CBM32
  ABFY20_00840 [XDI05666.1]
GT1
  ABFY20_04665 [XDI06395.1]
  ABFY20_01620 [XDI05817.1]
  ABFY20_17220 [XDI05047.1]
  ABFY20_10840 [XDI03848.1]
GT2
  ABFY20_13240 [XDI04300.1]
  ABFY20_05335 [XDI06520.1]
  ABFY20_05415 [XDI06536.1]
  ABFY20_05345 [XDI06522.1]
  ABFY20_05420 [XDI06537.1]
  ABFY20_05045 [XDI06465.1]
  ABFY20_05395 [XDI06532.1]
  ABFY20_04455 [XDI06354.1]
  ABFY20_11160 [XDI03909.1]
  ABFY20_05505 [XDI06554.1]
  ABFY20_05480 [XDI06549.1]
  ABFY20_08010 [XDI07031.1]
  ABFY20_15450 [XDI04720.1]
  ABFY20_15275 [XDI04685.1]
  ABFY20_03640 (MftF) [XDI06200.1]
  ABFY20_03620 [XDI06196.1]
GT2+GTnc
  ABFY20_05360 [XDI06525.1]
GT4
  ABFY20_05315 [XDI06516.1]
  ABFY20_10060 (GlgA) [XDI03698.1]
  ABFY20_12150 [XDI04097.1]
  ABFY20_05400 [XDI06533.1]
  ABFY20_09125 [XDI07389.1]
  ABFY20_05095 [XDI06475.1]
  ABFY20_10845 [XDI03849.1]
  ABFY20_04260 [XDI06318.1]
GT4+CE14
  ABFY20_00090 [XDI05522.1]
GT4+GT2+GT4
  ABFY20_05425 [XDI06538.1]
GT20
  ABFY20_05710 (OtsA) [XDI06594.1]
GT28
  ABFY20_11220 [XDI03921.1]
GT35
  ABFY20_13600 (GlgP) [XDI04365.1]
GT39
  ABFY20_13955 [XDI04427.1]
GT94
  ABFY20_04635 [XDI06390.1]
GT119
  ABFY20_11225 (FtsW) [XDI03922.1]
GTnc
  ABFY20_08020 [XDI07385.1]
  ABFY20_04265 [XDI06319.1]
  ABFY20_03655 [XDI06203.1]
  ABFY20_05540 [XDI06561.1]
  ABFY20_04250 [XDI06316.1]
PL31
  ABFY20_15280 [XDI04686.1]
CE4
  ABFY20_12185 [XDI04104.1]
  ABFY20_02830 [XDI06051.1]
CE7
  ABFY20_13290 [XDI04308.1]
CE14
  ABFY20_01690 [XDI05831.1]
  ABFY20_07460 (McA) [XDI06931.1]
CBM48+GH13
  ABFY20_13500 (GlgX) [XDI04345.1]
  ABFY20_13610 (GlgB) [XDI07425.1]
  ABFY20_13510 (TreZ) [XDI04347.1]
  ABFY20_01660 (GlgX) [XDI05825.1]
  ABFY20_13585 (GlgX) [XDI04362.1]
CBM66+GH136
  ABFY20_11125 [XDI03902.1]

Name of this entry: Herbiconiux sp. A18JL235.